Pathway: Glycerolipid metabolism - Shewanella aestuarii
KEGG pathway saes00561
Organism: Shewanella aestuarii (Prokaryotes > Bacteria > other Gammaproteobacteria > Shewanella)
Genes are placed on KEGG's reference pathway by orthology. The organism may not use every step.
Class: Metabolism > Lipid metabolism

Reactions:
  sn-Glycerol 3-phosphate => 1-Acyl-sn-glycerol 3-phosphate. sn-Glycerol 3-phosphate + Acyl-CoA <=> 1-Acyl-sn-glycerol 3-phosphate + CoA (R00851, EC 2.3.1.15). Catalysed by glycerol-3-phosphate O-acyltransferase: plsB (HBH39_01095).
  1-Acyl-sn-glycerol 3-phosphate => Phosphatidate. Phosphatidate + CoA <=> 1-Acyl-sn-glycerol 3-phosphate + Acyl-CoA (R02241, EC 2.3.1.51). Catalysed by 1-acyl-sn-glycerol-3-phosphate acyltransferase: HBH39_15470.
  Glycerol => sn-Glycerol 3-phosphate. ATP + Glycerol <=> ADP + sn-Glycerol 3-phosphate (R00847, EC 2.7.1.30). Catalysed by glycerol kinase: glpK (HBH39_16320).
  Acyl phosphate + sn-Glycerol 3-phosphate => 1-Acyl-sn-glycerol 3-phosphate. Acyl phosphate + sn-Glycerol 3-phosphate <=> 1-Acyl-sn-glycerol 3-phosphate + Orthophosphate (R12241, EC 2.3.1.275). Catalysed by acyl phosphate:glycerol-3-phosphate acyltransferase: plsY (HBH39_12950).
  1,2-Diacyl-sn-glycerol => Phosphatidate. ATP + 1,2-Diacyl-sn-glycerol <=> ADP + Phosphatidate (R02240, EC 2.7.1.107). Catalysed by diacylglycerol kinase (ATP): HBH39_10165.
  D-Glycerate => 2-Phospho-D-glycerate. D-Glycerate + ATP <=> 2-Phospho-D-glycerate + ADP (R08572, EC 2.7.1.165). Catalysed by glycerate 2-kinase: HBH39_06115.
  Acyl-[acyl-carrier protein] => Acyl phosphate. Acyl-[acyl-carrier protein] + Orthophosphate <=> Acyl phosphate + Acyl-carrier protein (R12240, EC 2.3.1.274). Catalysed by phosphate acyltransferase: plsX (HBH39_07405).
